A KEGG organism pathway
Organism: Mesomycoplasma hyopneumoniae 232 (Prokaryotes > Bacteria > Mycoplasmatota > Mesomycoplasma)
Derived from the reference map by orthology, which does not show that the pathway is active here.

## Genes
* dnaA (mhp001): chromosomal replication initiator protein [K02313]

This pathway is Two-component system - Mesomycoplasma hyopneumoniae 232.
KEGG pathway mhy02020
Class: Environmental Information Processing > Signal transduction
